Organism: Listeria monocytogenes. Proteins placed by automatic annotation (unreviewed entries).

Sub-pathway: ppGpp from GTP
Step 1 of 2: GTP diphosphokinase (EC 2.7.6.5). Genes: rel (Q93RE0)
  GTP + ATP = guanosine 3'-diphosphate 5'-triphosphate + AMP [RHEA:22088]

Pathway: ppGpp biosynthesis (purine metabolism) in Listeria monocytogenes.
